One subsystem of EMBL GEMs Pseudodesulfovibrio indicus J2, a genome-scale metabolic model of Pseudodesulfovibrio indicus J2: 28 reactions and 15 genes.
The model file names no subsystems; reactions are grouped by the subsystem or pathway that their identifiers have in BiGG, VMH, KEGG or MetaCyc, so a group may be only a fragment of its pathway.

1. D-alanine-D-alanine dipeptidase, EC 3.4.13.22
   D-Alanyl-D-alanine + H2O → 2 D-Alanine  (cytosol)
   Genes: WP_078063637.1

2. Murein D,D-endopeptidase (murein4px4px4p) (periplasm)
   H2O + Three disacharide linked murein units (tetrapeptide crosslinked tetrapeptide (A2pm->D-ala) & tetrapeptide corsslinked tetrapeptide (A2pm->D-ala)) (middle of chain) → Three disacharide linked murein units (tetrapeptide crosslinked tetrapeptide (A2pm->D-ala), one uncrosslinked tetrapaptide) (middle of chain)  (periplasm)

3. Murein lytic transglycosylase (murein4px4p4p) (periplasm)
   Three disacharide linked murein units (tetrapeptide crosslinked tetrapeptide (A2pm->D-ala), one uncrosslinked tetrapaptide) (middle of chain) → N-Acetyl-D-glucosamine(anhydrous)N-Acetylmuramyl-tetrapeptide + Two disacharide linked murein units, tetrapeptide corsslinked tetrapeptide (A2pm->D-ala) (middle of chain)  (periplasm)
   Genes: WP_066803242.1 or WP_066803359.1 or WP_066805205.1 or WP_066806949.1 or WP_078063582.1 or WP_099093204.1

4. N-Acetyl-D-glucosamine(anhydrous)N-Acetylmuramyl-tetrapeptide amidase (periplasm)
   N-Acetyl-D-glucosamine(anhydrous)N-Acetylmuramyl-tetrapeptide + H2O → L-alanine-D-glutamate-meso-2,6-diaminoheptanedioate-D-alanine + N-Acetyl-D-glucosamine(anhydrous)N-Acetylmuramic acid  (periplasm)
   Genes: WP_066799253.1

5. Tetrapeptide (LalaDgluMdapDala) transport via ABC system (periplasm)
   ATP [cytosol] + H2O [cytosol] + L-alanine-D-glutamate-meso-2,6-diaminoheptanedioate-D-alanine [periplasm] → L-alanine-D-glutamate-meso-2,6-diaminoheptanedioate-D-alanine [cytosol] + ADP [cytosol] + H+ [cytosol] + Phosphate [cytosol]

6. Tetrapeptide L,D-carboxypeptidase
   L-alanine-D-glutamate-meso-2,6-diaminoheptanedioate-D-alanine + H2O → L-alanine-D-glutamate-meso-2,6-diaminoheptanedioate + D-Alanine  (cytosol)

7. UDP-N-acetylmuramate:L-alanyl-gamma-D-glutamyl-meso-diaminopimelate ligase
   L-alanine-D-glutamate-meso-2,6-diaminoheptanedioate + ATP + UDP-N-acetylmuramate → ADP + H+ + Phosphate + UDP-N-acetylmuramoyl-L-alanyl-D-gamma-glutamyl-meso-2,6-diaminopimelate  (cytosol)

8. GlcNAc-anhMurNAc transport in via proton symport (periplasm)
   N-Acetyl-D-glucosamine(anhydrous)N-Acetylmuramic acid [periplasm] + H+ [periplasm] → N-Acetyl-D-glucosamine(anhydrous)N-Acetylmuramic acid [cytosol] + H+ [cytosol]

9. N-Acetyl-D-glucosamine(anhydrous)N-Acetylmuramyl beta -1,4-N-acetylglucosaminidase
   N-Acetyl-D-glucosamine(anhydrous)N-Acetylmuramic acid + H2O → N-Acetyl-D-glucosamine + 1,6-anhydrous-N-Acetylmuramate  (cytosol)
   Genes: WP_078063898.1

10. N-acetylglucosamine kinase, EC 2.7.1.59
   N-Acetyl-D-glucosamine + ATP → N-Acetyl-D-glucosamine 6-phosphate + ADP + H+  (cytosol)

11. 1,6-anhydrous-N-Acetylmuramate kinase
   1,6-anhydrous-N-Acetylmuramate + ATP + H2O → N-acetylmuramate 6-phosphate + ADP + H+  (cytosol)

12. GlcNAc-anhMurNAc tetrapeptide transport in via proton symport (periplasm)
   N-Acetyl-D-glucosamine(anhydrous)N-Acetylmuramyl-tetrapeptide [periplasm] + H+ [periplasm] → N-Acetyl-D-glucosamine(anhydrous)N-Acetylmuramyl-tetrapeptide [cytosol] + H+ [cytosol]

13. N-Acetyl-D-glucosamine(anhydrous)N-Acetylmuramyl-tetrapeptide amidase
   N-Acetyl-D-glucosamine(anhydrous)N-Acetylmuramyl-tetrapeptide + H2O → L-alanine-D-glutamate-meso-2,6-diaminoheptanedioate-D-alanine + N-Acetyl-D-glucosamine(anhydrous)N-Acetylmuramic acid  (cytosol)
   Genes: WP_066799253.1

14. N-Acetyl-D-glucosamine(anhydrous)N-Acetylmuramyl-tetrapeptide L,D-carboxypeptidase
   N-Acetyl-D-glucosamine(anhydrous)N-Acetylmuramyl-tetrapeptide + H2O → D-Alanine + N-Acetyl-D-glucosamine(anhydrous)N-Acetylmuramyl-tripeptide  (cytosol)

15. N-Acetyl-D-glucosamine(anhydrous)N-Acetylmuramyl-tripeptide amidase
   N-Acetyl-D-glucosamine(anhydrous)N-Acetylmuramyl-tripeptide + H2O → L-alanine-D-glutamate-meso-2,6-diaminoheptanedioate + N-Acetyl-D-glucosamine(anhydrous)N-Acetylmuramic acid  (cytosol)
   Genes: WP_066799253.1

16. N-Acetyl-D-glucosamine(anhydrous)N-Acetylmuramyl-tripeptide beta -1,4-N-acetylglucosaminidase
   N-Acetyl-D-glucosamine(anhydrous)N-Acetylmuramyl-tripeptide + H2O → N-Acetyl-D-glucosamine + 1,6-anhydrous-N-Acetylmuramyl-tripeptide  (cytosol)
   Genes: WP_078063898.1

17. Anhydrous-N-Acetylmuramyl-tripeptide amidase
   1,6-anhydrous-N-Acetylmuramyl-tripeptide + H2O → L-alanine-D-glutamate-meso-2,6-diaminoheptanedioate + 1,6-anhydrous-N-Acetylmuramate  (cytosol)
   Genes: WP_066799253.1

18. N-Acetyl-D-glucosamine(anhydrous)N-Acetylmuramyl-tetrapeptide beta -1,4-N-acetylglucosaminidase
   N-Acetyl-D-glucosamine(anhydrous)N-Acetylmuramyl-tetrapeptide + H2O → N-Acetyl-D-glucosamine + 1,6-anhydrous-N-Acetylmuramyl-tetrapeptide  (cytosol)
   Genes: WP_078063898.1

19. Anhydrous-N-Acetylmuramyl-tetrapeptide amidase
   1,6-anhydrous-N-Acetylmuramyl-tetrapeptide + H2O → L-alanine-D-glutamate-meso-2,6-diaminoheptanedioate-D-alanine + 1,6-anhydrous-N-Acetylmuramate  (cytosol)
   Genes: WP_066799253.1

20. Murein D,D-endopeptidase (murein4px4p) (periplasm)
   H2O + Two disacharide linked murein units, tetrapeptide corsslinked tetrapeptide (A2pm->D-ala) (middle of chain) → Two linked disacharide tetrapeptide murein units (uncrosslinked, middle of chain)  (periplasm)

21. Murein lytic transglycosylase (murein4p4p) (periplasm)
   Two linked disacharide tetrapeptide murein units (uncrosslinked, middle of chain) → 2 N-Acetyl-D-glucosamine(anhydrous)N-Acetylmuramyl-tetrapeptide  (periplasm)
   Genes: WP_066803242.1 or WP_066803359.1 or WP_066805205.1 or WP_066806949.1 or WP_078063582.1 or WP_099093204.1

22. Murein L,D-endopeptidase (murein3px3p) (periplasm)
   H2O + Two disacharide linked murein units, tripeptide crosslinked tripeptide (A2pm->A2pm) (middle of chain) → Two linked disacharide tripeptide murein units (uncrosslinked, middle of chain)  (periplasm)
   Genes: WP_066799435.1 or WP_066803692.1 or WP_066804091.1 or WP_066806454.1 or WP_066807321.1 or WP_078063749.1

23. Murein lytic transglycosylase (murein3p3p) (periplasm)
   Two linked disacharide tripeptide murein units (uncrosslinked, middle of chain) → 2 N-Acetyl-D-glucosamine(anhydrous)N-Acetylmuramyl-tripeptide  (periplasm)
   Genes: WP_066803242.1 or WP_066803359.1 or WP_066805205.1 or WP_066806949.1 or WP_078063582.1 or WP_099093204.1

24. N-Acetyl-D-glucosamine(anhydrous)N-Acetylmuramyl-tripeptide amidase (periplasm)
   N-Acetyl-D-glucosamine(anhydrous)N-Acetylmuramyl-tripeptide + H2O → L-alanine-D-glutamate-meso-2,6-diaminoheptanedioate + N-Acetyl-D-glucosamine(anhydrous)N-Acetylmuramic acid  (periplasm)
   Genes: WP_066799253.1

25. Tripeptide (LalaDgluMdap) transport via ABC system (periplasm)
   ATP [cytosol] + H2O [cytosol] + L-alanine-D-glutamate-meso-2,6-diaminoheptanedioate [periplasm] → L-alanine-D-glutamate-meso-2,6-diaminoheptanedioate [cytosol] + ADP [cytosol] + H+ [cytosol] + Phosphate [cytosol]

26. GlcNAc-anhMurNAc tripeptide transport in via proton symport (periplasm)
   N-Acetyl-D-glucosamine(anhydrous)N-Acetylmuramyl-tripeptide [periplasm] + H+ [periplasm] → N-Acetyl-D-glucosamine(anhydrous)N-Acetylmuramyl-tripeptide [cytosol] + H+ [cytosol]

27. Murein L,D-endopeptidase (murein5px3p) (periplasm)
   H2O + Two disacharide linked murein units, pentapeptide corsslinked tripeptide (A2pm->A2pm) (middle of chain) → Two linked disacharide pentapeptide and tripeptide murein units (uncrosslinked, middle of chain)  (periplasm)
   Genes: WP_066799435.1 or WP_066803692.1 or WP_066804091.1 or WP_066806454.1 or WP_066807321.1 or WP_078063749.1

28. Murein lytic transglycosylase (murein4p3p) (periplasm)
   Two linked disacharide tetrapeptide and tripeptide murein units (uncrosslinked, middle of chain) → N-Acetyl-D-glucosamine(anhydrous)N-Acetylmuramyl-tripeptide + N-Acetyl-D-glucosamine(anhydrous)N-Acetylmuramyl-tetrapeptide  (periplasm)
   Genes: WP_066803242.1 or WP_066803359.1 or WP_066805205.1 or WP_066806949.1 or WP_078063582.1 or WP_099093204.1

Subsystem: Murein Recycling